Non-homologous end-joining - Lagopus muta (rock ptarmigan)
KEGG pathway lmut03450
Organism: Lagopus muta (rock ptarmigan) (Eukaryotes > Animals > Birds > Galliformes)
Projected from a reference pathway through KEGG orthologs, so not all of it need apply to this organism.
Class: Genetic Information Processing > Replication and repair

Genes
* DNTT (125693632): DNA nucleotidylexotransferase isoform X1 [K00977; EC 2.7.7.31]
* POLL (125693206): DNA polymerase lambda isoform X1 [K03512; EC 2.7.7.7, 4.2.99.-]
* FEN1 (125695325): flap endonuclease 1 [K04799; EC 3.1.-.-]
* PRKDC (125690334): DNA-dependent protein kinase catalytic subunit isoform X1 [K06642; EC 2.7.11.1]
* LIG4 (125693631): DNA ligase 4 [K10777; EC 6.5.1.1]
* MRE11 (125703575): double-strand break repair protein MRE11 [K10865]
* RAD50 (125700292): DNA repair protein RAD50 [K10866; EC 3.6.-.-]
* XRCC6 (125688282): X-ray repair cross-complementing protein 6 [K10884]
* XRCC5 (125696937): ATP-dependent DNA helicase 2 subunit 2 [K10885]
* XRCC4 (125687274): DNA-repair protein XRCC4 [K10886]
* DCLRE1C (125701232): DNA cross-link repair 1C protein [K10887; EC 3.1.-.-]
* NHEJ1 (125696716): non-homologous end-joining factor 1 [K10980]
